gluconeogenesis I in Pylaiella littoralis
Subsystem of phaeogem Pylaiella littoralis, a genome-scale metabolic model of Pylaiella littoralis. It holds 13 reactions and 76 genes.

reaction | equation | compartment | EC | gene rule | PMID
1.1.1.39-RXN: (S)-Malate:NADP+ oxidoreductase(oxaloacetate-decarboxylating) | (S)-malate + NAD+ => NADH + pyruvate + CO2 | cytosol | - | (P_littoralis_Contig203_76_2) or (P_littoralis_Contig149_1_3) or (P_littoralis_Contig48_61_2) or (P_littoralis_Contig642_16_1) or (P_littoralis_Contig187_1_1) | -
PEPSYNTH-RXN: ATP:pyruvate,water phosphotransferase | H2O + pyruvate + ATP <=> 2 H+ + phosphate + phosphoenolpyruvate + AMP | cytosol | - | P_littoralis_Contig1645_1_1 and P_littoralis_Contig266_21_1 and P_littoralis_Contig727_71_1 and P_littoralis_Contig482_14_1 | -
2PGADEHYDRAT-RXN: 2-Phospho-D-glycerate hydro-lyase | 2-phospho-D-glycerate <=> phosphoenolpyruvate + H2O | cytosol | - | (P_littoralis_Contig8_173_1) or (P_littoralis_Contig81_51_2) or (P_littoralis_Contig34_37_2) | -
PEPCARBOXYKIN-RXN: ATP:oxaloacetate carboxy-lyase (transphosphorylating) | oxaloacetate + ATP <=> CO2 + phosphoenolpyruvate + ADP | cytosol | - | P_littoralis_Contig468_29_1 | -
3PGAREARR-RXN: 2-Phospho-D-glycerate 2,3-phosphomutase | 2-phospho-D-glycerate <=> 3-phospho-D-glycerate | cytosol | - | (P_littoralis_Contig680_42_1) or (P_littoralis_Contig276_69_1) or (P_littoralis_Contig144_104_1) or (P_littoralis_Contig520_6_2) or (P_littoralis_Contig637_18_2) or (P_littoralis_Contig6_239_2) or (P_littoralis_Contig483_41_6) or (P_littoralis_Contig224_76_1) or (P_littoralis_Contig370_22_2 and P_littoralis_Contig370_25_1) or (P_littoralis_Contig125_62_1) or (P_littoralis_Contig6_238_1) or (P_littoralis_Contig688_25_1) or (P_littoralis_Contig370_25_1) | -
PHOSGLYPHOS-RXN: ATP:3-phospho-D-glycerate 1-phosphotransferase | 3-phospho-D-glycerate + ATP <=> 3-phospho-D-glyceroyl phosphate + ADP | cytosol | - | (P_littoralis_Contig85_1_1) or (P_littoralis_Contig694_3_1) or (P_littoralis_Contig434_20_2) or (P_littoralis_Contig940_3_1) or (P_littoralis_Contig74_129_3) or (P_littoralis_Contig18_71_1) or (P_littoralis_Contig121_15_1) or (P_littoralis_Contig377_19_1) or (P_littoralis_Contig694_1_1) or (P_littoralis_Contig694_3_1 and P_littoralis_Contig434_20_2) or (P_littoralis_Contig18_71_1 and P_littoralis_Contig377_19_1) or (P_littoralis_Contig720_25_1) | -
GAPOXNPHOSPHN-RXN: D-Glyceraldehyde-3-phosphate:NAD+ oxidoreductase(phosphorylating) | D-glyceraldehyde 3-phosphate + phosphate + NAD+ <=> H+ + 3-phospho-D-glyceroyl phosphate + NADH | cytosol | - | (P_littoralis_Contig56_150_1) or (P_littoralis_Contig54_141_1) or (P_littoralis_Contig63_2_1) or (P_littoralis_Contig188_53_2) or (P_littoralis_Contig412_25_2) or (P_littoralis_Contig343_44_1) or (P_littoralis_Contig63_11_1) | -
F16ALDOLASE-RXN: 1,6-Diphosphofructose aldolase | β-D-fructofuranose 1,6-bisphosphate <=> D-glyceraldehyde 3-phosphate + glycerone phosphate | cytosol | - | (P_littoralis_Contig391_48_1 and P_littoralis_Contig391_10_3) or (P_littoralis_Contig87_170_2) or (P_littoralis_Contig449_11_2) or (P_littoralis_Contig301_7_1) or (P_littoralis_Contig44_64_4) or (P_littoralis_Contig85_112_2) or (P_littoralis_Contig44_64_5) or (P_littoralis_Contig1_283_1) or (P_littoralis_Contig391_48_1) or (P_littoralis_Contig52_3_1) or (P_littoralis_Contig100_25_3) | -
TRIOSEPISOMERIZATION-RXN: D-Glyceraldehyde-3-phosphate ketol-isomerase | D-glyceraldehyde 3-phosphate <=> glycerone phosphate | cytosol | - | (P_littoralis_Contig404_29_1) or (P_littoralis_Contig54_141_1) or (P_littoralis_Contig16_104_3) or (P_littoralis_Contig18_71_1 and P_littoralis_Contig377_19_1) or (P_littoralis_Contig694_3_1 and P_littoralis_Contig434_20_2) or (P_littoralis_Contig16_101_2) or (P_littoralis_Contig720_25_1) | -
F16BDEPHOS-RXN: D-fructose 1,6-diphosphatase | β-D-fructofuranose 1,6-bisphosphate + H2O => β-D-fructofuranose 6-phosphate + phosphate | cytosol | - | (P_littoralis_Contig67_67_2) or (P_littoralis_Contig53_52_3) or (P_littoralis_Contig81_162_1) or (P_littoralis_Contig753_9_2) or (P_littoralis_Contig1455_6_1) or (P_littoralis_Contig142_69_2) or (P_littoralis_Contig273_75_1) or (P_littoralis_Contig13_187_1) or (P_littoralis_Contig142_69_2 and P_littoralis_Contig53_52_3 and P_littoralis_Contig81_162_1) | -
PGLUCISOM-RXN: beta-D-Glucose 6-phosphate ketol-isomerase | α-D-glucose 6-phosphate <=> β-D-fructofuranose 6-phosphate | cytosol | - | (P_littoralis_Contig512_3_1) or (P_littoralis_Contig174_29_6) or (P_littoralis_Contig515_18_7) or (P_littoralis_Contig154_92_1) | -
MALATE-DEH-RXN: (S)-malate:NAD+ oxidoreductase | (S)-malate + NAD+ <=> oxaloacetate + NADH + H+ | cytosol | - | (P_littoralis_Contig65_30_2) or (P_littoralis_Contig23_117_3) or (P_littoralis_Contig543_39_1) or (P_littoralis_Contig548_13_1) or (P_littoralis_Contig36_151_1) or (P_littoralis_Contig36_151_1 and P_littoralis_Contig543_39_1) or (P_littoralis_Contig543_28_2) | -
MALIC-NADP-RXN: (S)-Malate:NADP+ oxidoreductase(oxaloacetate-decarboxylating) | (S)-malate + NADP+ => pyruvate + CO2 + NADPH | cytosol | - | (P_littoralis_Contig203_76_2) or (P_littoralis_Contig149_1_3) or (P_littoralis_Contig642_16_1) or (P_littoralis_Contig187_1_1) or (P_littoralis_Contig464_39_1) or (P_littoralis_Contig48_61_2) | -

Genes: P_littoralis_Contig203_76_2, P_littoralis_Contig149_1_3, P_littoralis_Contig48_61_2, P_littoralis_Contig642_16_1, P_littoralis_Contig187_1_1, P_littoralis_Contig8_173_1, P_littoralis_Contig81_51_2, P_littoralis_Contig34_37_2, P_littoralis_Contig680_42_1, P_littoralis_Contig276_69_1, P_littoralis_Contig144_104_1, P_littoralis_Contig520_6_2, P_littoralis_Contig637_18_2, P_littoralis_Contig6_239_2, P_littoralis_Contig483_41_6, P_littoralis_Contig224_76_1, P_littoralis_Contig370_22_2, P_littoralis_Contig370_25_1, P_littoralis_Contig125_62_1, P_littoralis_Contig6_238_1, P_littoralis_Contig688_25_1, P_littoralis_Contig391_48_1, P_littoralis_Contig391_10_3, P_littoralis_Contig87_170_2, P_littoralis_Contig449_11_2, P_littoralis_Contig301_7_1, P_littoralis_Contig44_64_4, P_littoralis_Contig85_112_2, P_littoralis_Contig44_64_5, P_littoralis_Contig1_283_1, P_littoralis_Contig52_3_1, P_littoralis_Contig100_25_3, P_littoralis_Contig67_67_2, P_littoralis_Contig53_52_3, P_littoralis_Contig81_162_1, P_littoralis_Contig753_9_2, P_littoralis_Contig1455_6_1, P_littoralis_Contig142_69_2, P_littoralis_Contig273_75_1, P_littoralis_Contig13_187_1, P_littoralis_Contig56_150_1, P_littoralis_Contig54_141_1, P_littoralis_Contig63_2_1, P_littoralis_Contig188_53_2, P_littoralis_Contig412_25_2, P_littoralis_Contig343_44_1, P_littoralis_Contig63_11_1, P_littoralis_Contig65_30_2, P_littoralis_Contig23_117_3, P_littoralis_Contig543_39_1, P_littoralis_Contig548_13_1, P_littoralis_Contig36_151_1, P_littoralis_Contig543_28_2, P_littoralis_Contig464_39_1, P_littoralis_Contig468_29_1, P_littoralis_Contig1645_1_1, P_littoralis_Contig266_21_1, P_littoralis_Contig727_71_1, P_littoralis_Contig482_14_1, P_littoralis_Contig512_3_1, P_littoralis_Contig174_29_6, P_littoralis_Contig515_18_7, P_littoralis_Contig154_92_1, P_littoralis_Contig85_1_1, P_littoralis_Contig694_3_1, P_littoralis_Contig434_20_2, P_littoralis_Contig940_3_1, P_littoralis_Contig74_129_3, P_littoralis_Contig18_71_1, P_littoralis_Contig121_15_1, P_littoralis_Contig377_19_1, P_littoralis_Contig694_1_1, P_littoralis_Contig720_25_1, P_littoralis_Contig404_29_1, P_littoralis_Contig16_104_3, P_littoralis_Contig16_101_2